A KEGG organism pathway
Organism: Streptomyces griseus (Prokaryotes > Bacteria > Actinomycetota > Streptomyces)
Genes are placed on KEGG's reference pathway by orthology. The organism may not use every step.

Reaction sequence 1:
Step 1: Pimeloyl-[acyl-carrier protein] => 8-Amino-7-oxononanoate. Pimeloyl-[acyl-carrier protein] + L-Alanine <=> 8-Amino-7-oxononanoate + Acyl-carrier protein + CO2 (R10124, EC 2.3.1.47). Catalysed by 8-amino-7-oxononanoate synthase: SGR_6283.
Step 2: New starting compound: Pimeloyl-CoA => 8-Amino-7-oxononanoate. Pimeloyl-CoA + L-Alanine <=> 8-Amino-7-oxononanoate + CoA + CO2 (R03210, EC 2.3.1.47). Catalysed by 8-amino-7-oxononanoate synthase: SGR_6283.
Step 3: 8-Amino-7-oxononanoate => 7,8-Diaminononanoate. S-Adenosyl-L-methionine + 8-Amino-7-oxononanoate <=> S-Adenosyl-4-methylthio-2-oxobutanoate + 7,8-Diaminononanoate (R03231, EC 2.6.1.62). Catalysed by adenosylmethionine---8-amino-7-oxononanoate aminotransferase: SGR_6281.
Step 4: 7,8-Diaminononanoate => Dethiobiotin. ATP + 7,8-Diaminononanoate + CO2 <=> ADP + Orthophosphate + Dethiobiotin (R03182, EC 6.3.3.3). Catalysed by dethiobiotin synthetase: SGR_6280.
Step 5: Dethiobiotin => Biotin. Dethiobiotin + Sulfur donor + 2 S-Adenosyl-L-methionine + 2 e- + 2 H+ <=> Biotin + 2 L-Methionine + 2 5'-Deoxyadenosine (R01078, EC 2.8.1.6). Catalysed by biotin synthase: SGR_6282.

Reaction sequence 2 (genes listed for only part of it):
Step 1: Malonyl-[acyl-carrier protein] => Malonyl-[acp] methyl ester. Reaction R09543. No gene is listed for this step.
Step 2: Malonyl-[acp] methyl ester => 3-Ketoglutaryl-[acp] methyl ester. Malonyl-[acp] methyl ester + Malonyl-[acyl-carrier protein] <=> 3-Ketoglutaryl-[acp] methyl ester + CO2 + Acyl-carrier protein (R10115, EC 2.3.1.179). Catalysed by 3-oxoacyl-[acyl-carrier-protein] synthase II: SGR_3252, SGR_3254, fabB (SGR_5105).
Step 3: 3-Ketoglutaryl-[acp] methyl ester => 3-Hydroxyglutaryl-[acp] methyl ester. 3-Ketoglutaryl-[acp] methyl ester + NADPH + H+ <=> 3-Hydroxyglutaryl-[acp] methyl ester + NADP+ (R10116, EC 1.1.1.100). Catalysed by 3-oxoacyl-[acyl-carrier protein] reductase: SGR_1285, SGR_1762, SGR_2441, SGR_3149, SGR_3246, SGR_4214, SGR_5083, SGR_5662, SGR_5681, SGR_6216, SGR_661, SGR_859.
Step 4: 3-Hydroxyglutaryl-[acp] methyl ester => Enoylglutaryl-[acp] methyl ester. 3-Hydroxyglutaryl-[acp] methyl ester <=> Enoylglutaryl-[acp] methyl ester + H2O (R10117, EC 4.2.1.59). Catalysed by 3-hydroxyacyl-[acyl-carrier-protein] dehydratase: SGR_3247, SGR_3248.
Step 5: Enoylglutaryl-[acp] methyl ester => Glutaryl-[acp] methyl ester. Reaction R10118. No gene is listed for this step.
Step 6: Glutaryl-[acp] methyl ester => 3-Ketopimeloyl-[acp] methyl ester. Glutaryl-[acp] methyl ester + Malonyl-[acyl-carrier protein] <=> 3-Ketopimeloyl-[acp] methyl ester + CO2 + Acyl-carrier protein (R10119, EC 2.3.1.179). Catalysed by 3-oxoacyl-[acyl-carrier-protein] synthase II: SGR_3252, SGR_3254, fabB.
Step 7: 3-Ketopimeloyl-[acp] methyl ester => 3-Hydroxypimeloyl-[acp] methyl ester. 3-Ketopimeloyl-[acp] methyl ester + NADPH + H+ <=> 3-Hydroxypimeloyl-[acp] methyl ester + NADP+ (R10120, EC 1.1.1.100). Catalysed by 3-oxoacyl-[acyl-carrier protein] reductase: SGR_1285, SGR_1762, SGR_2441, SGR_3149, SGR_3246, SGR_4214, SGR_5083, SGR_5662, SGR_5681, SGR_6216, SGR_661, SGR_859.
Step 8: 3-Hydroxypimeloyl-[acp] methyl ester => Enoylpimeloyl-[acp] methyl ester. 3-Hydroxypimeloyl-[acp] methyl ester <=> Enoylpimeloyl-[acp] methyl ester + H2O (R10121, EC 4.2.1.59). Catalysed by 3-hydroxyacyl-[acyl-carrier-protein] dehydratase: SGR_3247, SGR_3248.
Step 9: Enoylpimeloyl-[acp] methyl ester => Pimeloyl-[acyl-carrier protein] methyl ester. Reaction R10122. No gene is listed for this step.
Step 10: Pimeloyl-[acyl-carrier protein] methyl ester => Pimeloyl-[acyl-carrier protein]. Reaction R09725. No gene is listed for this step.

Further reactions:
8-Amino-7-(carboxyamino)nonanoate => Dethiobiotin. 8-Amino-7-(carboxyamino)nonanoate + ATP <=> Dethiobiotin + ADP + Orthophosphate (R12934, EC 6.3.3.3). Catalysed by dethiobiotin synthetase: SGR_6280.
Biotin => Biotinyl-5'-AMP. ATP + Biotin <=> Diphosphate + Biotinyl-5'-AMP (R01074, EC 6.3.4.15). Catalysed by BirA family transcriptional regulator, biotin operon repressor / biotin---[acetyl-CoA-carboxylase] ligase: SGR_2615.
Biotinyl-5'-AMP => Holo-[carboxylase]. Biotinyl-5'-AMP + Apo-[carboxylase] <=> AMP + Holo-[carboxylase] (R05145, EC 6.3.4.15). Catalysed by BirA family transcriptional regulator, biotin operon repressor / biotin---[acetyl-CoA-carboxylase] ligase: SGR_2615.

Name of this pathway: Biotin metabolism - Streptomyces griseus
KEGG pathway sgr00780
Class: Metabolism > Metabolism of cofactors and vitamins

Modules complete in this genome:
Biotin biosynthesis, pimeloyl-ACP/CoA => biotin (M00123)
